Fatty acid biosynthesis in Streptomyces glaucescens

Class: Lipid metabolism. Proteins placed by automatic annotation (unreviewed entries).

Member: beta-ketoacyl-[acyl-carrier-protein] synthase III (EC 2.3.1.180). Genes: fabH (SGLAU_10970, A0A089X4V1), fabH2 (SGLAU_27640, A0A089Z6Q5)
  malonyl-[ACP] + acetyl-CoA + H(+) = 3-oxobutanoyl-[ACP] + CO2 + CoA [RHEA:12080]
Member: 3-oxoacyl-[acyl-carrier-protein] reductase (EC 1.1.1.100). Genes: fabG1 (SGLAU_08045, A0A089X6W7)
  a (3R)-hydroxyacyl-[ACP] + NADP(+) = a 3-oxoacyl-[ACP] + NADPH + H(+) [RHEA:17397]
Member: beta-ketoacyl-[acyl-carrier-protein] synthase I (EC 2.3.1.41); beta-ketoacyl-[acyl-carrier-protein] synthase II (EC 2.3.1.179). Genes: fabF (SGLAU_10980, Q54208)
  a fatty acyl-[ACP] + malonyl-[ACP] + H(+) = a 3-oxoacyl-[ACP] + holo-[ACP] + CO2 [RHEA:22836]
  (9Z)-hexadecenoyl-[ACP] + malonyl-[ACP] + H(+) = 3-oxo-(11Z)-octadecenoyl-[ACP] + holo-[ACP] + CO2 [RHEA:55040]
Other members. Genes: acpP (SGLAU_10975, Q54207), SGLAU_07160 (A0A089X132)
